Nucleotide Salvage Pathway in Clostridium carboxidivorans P7
Subsystem of EMBL GEMs Clostridium carboxidivorans P7, a genome-scale metabolic model of Clostridium carboxidivorans P7. It holds 89 reactions and 62 genes.
The model file names no subsystems; reactions are grouped by the subsystem or pathway that their identifiers have in BiGG, VMH, KEGG or MetaCyc, so a group may be only a fragment of its pathway.

- AMP + ATP <-> 2 ADP in the cytosol. Adenylate kinase (EC 2.7.4.3), encoded by WP_007060795.1 or WP_007062391.1.
- AMP + GTP <-> ADP + GDP in the cytosol. Adentylate kinase (GTP) (EC 2.7.4.4), no gene assigned.
- 2 ATP + H+ -> P1,P4-Bis(5'-adenosyl) tetraphosphate + Diphosphate in the cytosol. Ap4A synthetase (EC 2.7.7), encoded by WP_007063396.1.
- P1,P4-Bis(5'-adenosyl) tetraphosphate + H2O -> 2 ADP + 2 H+ in the cytosol. Ap4A hydrolase (EC 3.6.1.41), encoded by WP_007059491.1.
- ATP + H+ + H2O -> ITP + Ammonium in the cytosol. ATP amine hydrolysis (spontaneous) (EC 3.5.4.18), spontaneous (no gene).
- H2O + ITP -> H+ + IDP + Phosphate in the cytosol. Nucleoside-triphosphatase (ITP) (EC 3.6.1.5), encoded by WP_048029787.1.
- H2O + ITP -> H+ + IMP + Diphosphate in the cytosol. Nucleoside triphosphate pyrophosphorylase (itp) (EC 3.6.1.8), encoded by WP_007059891.1 or WP_007064104.1.
- H2O + IMP -> Inosine + Phosphate in the cytosol. 5'-nucleotidase (IMP) (EC 3.1.3.5), encoded by WP_007059185.1 or WP_007064437.1.
- H2O + Inosine -> Hypoxanthine + D-Ribose in the cytosol. Inosine hydrolase (EC 3.2.2.8), encoded by WP_007059036.1.
- H2O + Hypoxanthine + NAD+ -> H+ + NADH + Xanthine in the cytosol. Hypoxanthine dehydrogenase (EC 1.17.1.4), encoded by WP_007060364.1 or WP_007065174.1 or (WP_007060994.1 and WP_007060995.1 and WP_007060996.1).
- Phosphate + Xanthosine <-> Alpha-D-Ribose 1-phosphate + Xanthine in the cytosol. Purine-nucleoside phosphorylase (Xanthosine) (EC 2.4.2.1), encoded by WP_007061509.1.
- Adenosine + Phosphate <-> Adenine + Alpha-D-Ribose 1-phosphate in the cytosol. Purine-nucleoside phosphorylase (Adenosine) (EC 2.4.2.1), encoded by WP_007061509.1.
- Adenine + H+ + H2O -> Hypoxanthine + Ammonium in the cytosol. Adenine deaminase (EC 3.5.4.2), encoded by WP_007060204.1 or WP_007060991.1.
- Hypoxanthine + 5-Phospho-alpha-D-ribose 1-diphosphate -> IMP + Diphosphate in the cytosol. Hypoxanthine phosphoribosyltransferase (Hypoxanthine) (EC 2.4.2.8), encoded by WP_007061948.1 or WP_007063390.1.
- Inosine + Phosphate <-> Hypoxanthine + Alpha-D-Ribose 1-phosphate in the cytosol. Purine-nucleoside phosphorylase (Inosine) (EC 2.4.2.15), encoded by WP_007061509.1.
- Deoxyinosine + Phosphate <-> 2-Deoxy-D-ribose 1-phosphate + Hypoxanthine in the cytosol. Purine-nucleoside phosphorylase (Deoxyinosine) (EC 2.4.2.4), encoded by WP_007061509.1.
- Deoxyuridine + Phosphate <-> 2-Deoxy-D-ribose 1-phosphate + Uracil in the cytosol. Deoxyuridine phosphorylase (EC 2.4.2.4), encoded by WP_007061509.1 or WP_007063137.1.
- Deoxyadenosine + Phosphate <-> 2-Deoxy-D-ribose 1-phosphate + Adenine in the cytosol. Purine-nucleoside phosphorylase (Deoxyadenosine) (EC 2.4.2.1), encoded by WP_007061509.1.
- Deoxyguanosine + Phosphate <-> 2-Deoxy-D-ribose 1-phosphate + Guanine in the cytosol. Purine-nucleoside phosphorylase (Deoxyguanosine) (EC 2.4.2.4), encoded by WP_007061509.1.
- Phosphate + Thymidine <-> 2-Deoxy-D-ribose 1-phosphate + Thymine in the cytosol. Thymidine phosphorylase (EC 2.4.2.4), encoded by WP_007063137.1.
- Guanine + H+ + H2O -> Ammonium + Xanthine in the cytosol. Guanine deaminase (EC 3.5.4.3), encoded by WP_007060989.1.
- H2O + NAD+ + Xanthine -> H+ + NADH + Urate in the cytosol. Xanthine dehydrogenase (EC 1.17.1.4), encoded by WP_007060364.1 or WP_007065174.1 or (WP_007060994.1 and WP_007060995.1 and WP_007060996.1).
- 5-Phospho-alpha-D-ribose 1-diphosphate + Xanthine -> Diphosphate + Xanthosine 5'-phosphate in the cytosol. Xanthine phosphoribosyltransferase (EC 2.4.2.8), encoded by WP_007064077.1.
- H2O + Xanthosine 5'-phosphate -> Phosphate + Xanthosine in the cytosol. 5'-nucleotidase (XMP) (EC 3.1.3.5), encoded by WP_007059155.1 or WP_007059185.1 or WP_007064437.1.
- Guanine + 5-Phospho-alpha-D-ribose 1-diphosphate -> GMP + Diphosphate in the cytosol. Guanine phosphoribosyltransferase (EC 2.4.2.8), encoded by WP_007059878.1 or WP_007061948.1 or WP_007063390.1.
- ATP + GMP <-> ADP + GDP in the cytosol. Guanylate kinase (GMP:ATP) (EC 2.7.4.8), encoded by WP_007061475.1.
- GMP + H2O -> Guanosine + Phosphate in the cytosol. 5'-nucleotidase (GMP) (EC 3.1.3.5), encoded by WP_007059155.1 or WP_007059185.1.
- Guanosine + Phosphate <-> Guanine + Alpha-D-Ribose 1-phosphate in the cytosol. Purine-nucleoside phosphorylase (Guanosine) (EC 2.4.2.15), encoded by WP_007061509.1.
- Phosphate + Uridine <-> Alpha-D-Ribose 1-phosphate + Uracil in the cytosol. Pyrimidine-nucleoside phosphorylase (uracil) (EC 2.4.2.3), encoded by WP_007063137.1 or WP_007065189.1.
- 5,6-dihydrouracil + NAD+ <-> H+ + NADH + Uracil in the cytosol. Dihydrouracil dehydrogenase (NAD) (EC 1.3.1.1), encoded by (WP_007060242.1 and WP_007063762.1) or (WP_007060976.1 and WP_007063762.1).
- 5-Phospho-alpha-D-ribose 1-diphosphate + Uracil -> Diphosphate + UMP in the cytosol. Uracil phosphoribosyltransferase (EC 2.4.2.9), encoded by WP_007061641.1 or WP_007063844.1.
- H2O + UMP -> Phosphate + Uridine in the cytosol. 5'-nucleotidase (UMP) (EC 3.1.3.5), encoded by WP_007059155.1 or WP_007059185.1 or WP_007060425.1 or WP_007064437.1.
- ATP + Uridine -> ADP + H+ + UMP in the cytosol. Uridine kinase  ATPUridine (EC 2.7.1.48), encoded by WP_007063578.1 or WP_007064568.1.
- ATP + UMP <-> ADP + UDP in the cytosol. UMP kinase (EC 2.7.4.4), encoded by WP_007060083.1.
- GTP + Uridine -> GDP + H+ + UMP in the cytosol. Uridine kinase (GTP:Uridine) (EC 2.7.1.48), encoded by WP_007063578.1 or WP_007064568.1.
- Adenine + 5-Phospho-alpha-D-ribose 1-diphosphate -> AMP + Diphosphate in the cytosol. Adenine phosphoribosyltransferase (EC 2.4.2.8), encoded by WP_007059878.1 or WP_007062460.1.
- ATP + CMP <-> ADP + CDP in the cytosol. Cytidylate kinase (CMP) (EC 2.7.4.25), encoded by WP_007061043.1.
- CDP + H+ + Phosphoenolpyruvate -> CTP + Pyruvate in the cytosol. Pyruvate kinase(4) (EC 2.7.1.40), no gene assigned.
- CTP + H2O -> CDP + H+ + Phosphate in the cytosol. Nucleoside-triphosphatase (CTP) (EC 3.6.1.5), encoded by WP_048029787.1.
- CDP + Reduced thioredoxin -> DCDP + H2O + Oxidized thioredoxin in the cytosol. Ribonucleoside-diphosphate reductase (CDP) (EC 1.17.4.1), encoded by WP_007059221.1 or WP_007062624.1.
- ATP + DCMP <-> ADP + DCDP in the cytosol. Cytidylate kinase (dCMP) (EC 2.7.4.25), encoded by WP_007061043.1.
- CTP + H2O -> CMP + H+ + Diphosphate in the cytosol. Nucleoside triphosphate pyrophosphorylase (ctp) (EC 3.6.1.8), encoded by WP_007059891.1.
- CTP + Reduced thioredoxin -> DCTP + H2O + Oxidized thioredoxin in the cytosol. Ribonucleoside triphosphate reductase  CTP (EC 1.17.4.2), encoded by WP_007064000.1.
- DCTP + H+ + H2O -> DUTP + Ammonium in the cytosol. DCTP deaminase (EC 3.5.4.13), encoded by WP_007059334.1.
- DUTP + H2O -> DUMP + H+ + Diphosphate in the cytosol. DUTP diphosphatase (EC 3.6.1.23), encoded by WP_007063372.1.
- DUMP + H2O -> Deoxyuridine + Phosphate in the cytosol. 5'-nucleotidase (dUMP) (EC 3.1.3.89), encoded by WP_007059155.1 or WP_007059185.1 or WP_007060425.1 or WP_007064437.1.
- ATP + Deoxyuridine -> ADP + DUMP + H+ in the cytosol. Deoxyuridine kinase (ATP:Deoxyuridine) (EC 2.7.1.21), encoded by WP_007061650.1.
- DUMP + 5,10-Methylenetetrahydrofolate -> 7,8-Dihydrofolate + DTMP in the cytosol. Thymidylate synthase (EC 2.1.1.45), encoded by WP_007062809.1 or WP_007063034.1.
- ATP + DTMP <-> ADP + DTDP in the cytosol. DTMP kinase (EC 2.7.4.9), encoded by WP_007063045.1.
- ATP + DTDP <-> ADP + DTTP in the cytosol. Nucleoside-diphosphate kinase (ATP:dTDP) (EC 2.7.4.6), no gene assigned.
- DTTP + H2O -> DTMP + H+ + Diphosphate in the cytosol. Nucleoside triphosphate pyrophosphorylase (dttp) (EC 3.6.1.19), encoded by WP_007059891.1.
- DTMP + H2O -> Phosphate + Thymidine in the cytosol. 5'-nucleotidase (dTMP) (EC 3.1.3.89), encoded by WP_007059155.1 or WP_007059185.1 or WP_007060425.1 or WP_007064437.1.
- ATP + Thymidine -> ADP + DTMP + H+ in the cytosol. Thymidine kinase (ATP:thymidine) (EC 2.7.1.21), encoded by WP_007061650.1.
- ATP + DUMP <-> ADP + DUDP in the cytosol. Uridylate kinase (dUMP) (EC 2.7.4.9), encoded by WP_007060083.1.
- DCTP + H2O -> DCMP + H+ + Diphosphate in the cytosol. Nucleoside triphosphate pyrophosphorylase (dctp) (EC 3.6.1.65), encoded by WP_007059891.1.
- DCMP + H2O -> Deoxycytidine + Phosphate in the cytosol. 5'-nucleotidase (dCMP) (EC 3.1.3.89), encoded by WP_007059155.1 or WP_007059185.1 or WP_007064437.1.
- Deoxycytidine + H+ + H2O -> Deoxyuridine + Ammonium in the cytosol. Deoxycytidine deaminase (EC 3.5.4.5), encoded by WP_007060514.1.
- 2 GTP -> 2 Diphosphate + Cyclic diguanosine monophosphate in the cytosol. Diguanylate cyclase, encoded by WP_007059095.1 or WP_007059138.1 or WP_007060435.1 or WP_007060728.1 or WP_007061115.1 or WP_007061286.1 or WP_007062253.1 or WP_007062426.1 or WP_007062800.1 or WP_081457812.1.
- GTP + H+ + H2O -> Ammonium + XTP in the cytosol. GTP amine hydrolysis (spontaneous), spontaneous (no gene).
- H2O + XTP -> H+ + Diphosphate + Xanthosine 5'-phosphate in the cytosol. Nucleoside triphosphate pyrophosphorylase (xtp) (EC 3.6.1.66), encoded by WP_007064104.1.
- H2O + 5-Phosphoguanylyl(3->5)guanosine -> 2 GMP + H+ in the cytosol. Linear diguanylate phosphodiesterase, no gene assigned.
- ATP + H+ + Nicotinate D-ribonucleotide <-> Deamino-NAD+ + Diphosphate in the cytosol. Nicotinate-nucleotide adenylyltransferase (EC 2.7.7.18), encoded by WP_007062786.1.
- CMP + H2O -> Cytidine + Phosphate in the cytosol. 5'-nucleotidase (CMP) (EC 3.1.3.91), encoded by WP_007059155.1 or WP_007059185.1 or WP_007064437.1.
- Cytidine + H+ + H2O -> Ammonium + Uridine in the cytosol. Cytidine deaminase (EC 3.5.4.5), encoded by WP_007060514.1.
- ATP + Cytidine -> ADP + CMP + H+ in the cytosol. ATP:cytidine 5'-phosphotransferase (EC 2.7.1.48), encoded by WP_007063578.1.
- Cytidine + GTP -> CMP + GDP + H+ in the cytosol. Cytidine kinase (GTP) (EC 2.7.1.48), encoded by WP_007063578.1 or WP_007064568.1.
- AMP + H2O -> Adenosine + Phosphate in the cytosol. 5'-nucleotidase (AMP) (EC 3.1.3.5), encoded by WP_007059155.1 or WP_007059185.1 or WP_007064437.1.
- Adenosine + H+ + H2O -> Inosine + Ammonium in the cytosol. Adenosine deaminase (EC 3.5.4.4), encoded by WP_007060153.1.
- GTP + H2O -> GDP + H+ + Phosphate in the cytosol. Nucleoside-triphosphatase (GTP) (EC 3.6.5.6), encoded by WP_048029787.1.
- GTP + H2O -> GMP + H+ + Diphosphate in the cytosol. Nucleoside triphosphate pyrophosphorylase (gtp) (EC 3.6.1.8), encoded by WP_007059891.1.
- ATP + H2O -> AMP + H+ + Diphosphate in the cytosol. Nucleoside triphosphate pyrophosphorylase (atp) (EC 3.6.1.8), encoded by WP_007059891.1.
- H2O + UTP -> H+ + Diphosphate + UMP in the cytosol. Nucleoside triphosphate pyrophosphorylase (utp) (EC 3.6.1.8), encoded by WP_007059891.1.
- ADP + Reduced thioredoxin -> DADP + H2O + Oxidized thioredoxin in the cytosol. Ribonucleoside-diphosphate reductase (ADP) (EC 1.17.4.1), encoded by WP_007059221.1 or WP_007062624.1.
- ATP + DAMP <-> ADP + DADP in the cytosol. Deoxyadenylate kinase (EC 2.7.4.3), encoded by WP_007060883.1 or WP_007062391.1.
- GDP + Reduced thioredoxin -> DGDP + H2O + Oxidized thioredoxin in the cytosol. Ribonucleoside-diphosphate reductase (GDP) (EC 1.17.4.1), encoded by WP_007059221.1 or WP_007062624.1.
- ATP + DGMP <-> ADP + DGDP in the cytosol. Deoxyguanylate kinase (dGMP:ATP) (EC 2.7.4.8), encoded by WP_007061475.1.
- Reduced thioredoxin + UDP -> DUDP + H2O + Oxidized thioredoxin in the cytosol. Ribonucleoside-diphosphate reductase (UDP) (EC 1.17.4.1), encoded by WP_007059221.1 or WP_007062624.1.
- ATP + Reduced thioredoxin -> DATP + H2O + Oxidized thioredoxin in the cytosol. Ribonucleoside triphosphate reductase  ATP (EC 1.17.4.2), encoded by WP_007064000.1.
- DATP + H+ + H2O -> DITP + Ammonium in the cytosol. DATP amine hydrolysis (spontaneous), spontaneous (no gene).
- DITP + H2O -> DIMP + H+ + Diphosphate in the cytosol. Nucleoside triphosphate pyrophosphorylase (ditp) (EC 3.6.1.66), encoded by WP_007059891.1 or WP_007064104.1.
- DIMP + H2O -> Deoxyinosine + Phosphate in the cytosol. 5'-nucleotidase (dIMP), no gene assigned.
- DATP + H2O -> DAMP + H+ + Diphosphate in the cytosol. Nucleoside triphosphate pyrophosphorylase (datp) (EC 3.6.1.19), encoded by WP_007059891.1.
- DAMP + H2O -> Deoxyadenosine + Phosphate in the cytosol. 5'-nucleotidase (dAMP) (EC 3.1.3.89), encoded by WP_007059155.1 or WP_007059185.1 or WP_007064437.1.
- Deoxyadenosine + H+ + H2O -> Deoxyinosine + Ammonium in the cytosol. Deoxyadenosine deaminase (EC 3.5.4.4), encoded by WP_007060153.1.
- GTP + Reduced thioredoxin -> DGTP + H2O + Oxidized thioredoxin in the cytosol. Ribonucleoside triphosphate reductase  GTP (EC 1.17.4.2), encoded by WP_007064000.1.
- DGTP + H2O -> DGMP + H+ + Diphosphate in the cytosol. Nucleoside triphosphate pyrophosphorylase (dgtp) (EC 3.6.1.19), encoded by WP_007059891.1.
- DGMP + H2O -> Deoxyguanosine + Phosphate in the cytosol. 5'-nucleotidase (dGMP) (EC 3.1.3.89), encoded by WP_007059155.1 or WP_007059185.1 or WP_007064437.1.
- DGTP + H2O -> Deoxyguanosine + Inorganic triphosphate in the cytosol. Nucleoside triphosphate tripolyhydrolase (EC 3.1.5.1), encoded by WP_007065091.1.
- Reduced thioredoxin + UTP -> DUTP + H2O + Oxidized thioredoxin in the cytosol. Ribonucleoside triphosphate reductase  UTP (EC 1.17.4.2), encoded by WP_007064000.1.

Genes: WP_007060153.1, WP_007060204.1, WP_007060991.1, WP_007060795.1, WP_007062391.1, WP_007059878.1, WP_007062460.1, WP_007059491.1, WP_007063396.1, WP_007060514.1, WP_007063578.1, WP_007064568.1, WP_007061043.1, WP_007060883.1, WP_007059334.1, WP_007061475.1, WP_007059095.1, WP_007059138.1, WP_007060435.1, WP_007060728.1, WP_007061115.1, WP_007061286.1, WP_007062253.1, WP_007062426.1, WP_007062800.1, WP_081457812.1, WP_007063045.1, WP_007060242.1, WP_007063762.1, WP_007060976.1, WP_007061650.1, WP_007061509.1, WP_007063137.1, WP_007063372.1, WP_007060989.1, WP_007061948.1, WP_007063390.1, WP_007060364.1, WP_007065174.1, WP_007060994.1, WP_007060995.1, WP_007060996.1, WP_007059036.1, WP_007062786.1, WP_007059155.1, WP_007059185.1, WP_007060425.1, WP_007064437.1, WP_048029787.1, WP_007059891.1, WP_007064104.1, WP_007065091.1, WP_007065189.1, WP_007059221.1, WP_007062624.1, WP_007064000.1, WP_007062809.1, WP_007063034.1, WP_007060083.1, WP_007061641.1, WP_007063844.1, WP_007064077.1